# Amino acid metabolism > biosynthesis > glutamate family > glutamate-derived amino acids > arginine > carbamoyl phosphate synthetase heterodimer > small subunit

Organism: Asparagus officinalis
Source: MapMan bin assignment (PLAZA 5.0)

Genes assigned to this bin (2):
- evm.TU.AsparagusV1_02.1722.V1.1
- evm.TU.AsparagusV1_07.1916.V1.1

Identifier: 4.1.1.1.2.1.2
Parent bin: Amino acid metabolism > biosynthesis > glutamate family > glutamate-derived amino acids > arginine > carbamoyl phosphate synthetase heterodimer
